Xylan Metabolism in Streptomyces viridochromogenes DSM 40736
Subsystem of EMBL GEMs Streptomyces viridochromogenes DSM 40736, a genome-scale metabolic model of Streptomyces viridochromogenes DSM 40736. It holds 6 reactions and 4 genes.
The model file names no subsystems; reactions are grouped by the subsystem or pathway that their identifiers have in BiGG, VMH, KEGG or MetaCyc, so a group may be only a fragment of its pathway.

- H2O + Xylan (4 backbone units, 1 glcur side chain) <=> D-Glucuronate + Xylotetraose in the cytosol. Alpha-glucuronidase, de-branching xylan, encoded by WP_052310367.1.
- 3 H2O + Xylotetraose <=> 4 D-Xylose in the cytosol. Exo-xylosidase, encoded by WP_039932429.1 or WP_039933508.1.
- 2 H2O + Xylotriose <=> 3 D-Xylose in the cytosol. Exo-xylosidase, encoded by WP_039932429.1 or WP_039933508.1.
- H2O + Xylobiose <=> 2 D-Xylose in the cytosol. Exo-xylosidase, encoded by WP_039932429.1 or WP_039933508.1.
- H2O + Xylan (12 backbone units, 3 glcur side chain) => Xylan (4 backbone units, 1 glcur side chain) + Xylan (8 backbone units, 2 glcur side chain) in the extracellular space. Xylanase (endo-acting) (extracellular), encoded by WP_039932039.1.
- H2O + Xylan (8 backbone units, 2 glcur side chain) => 2 Xylan (4 backbone units, 1 glcur side chain) in the extracellular space. Xylanase (endo-acting) (extracellular), encoded by WP_039932039.1.

Genes: WP_052310367.1, WP_039932039.1, WP_039932429.1, WP_039933508.1